Purine nucleoside salvage in Penicillium steckii

Class: Purine metabolism. Proteins placed by automatic annotation (unreviewed entries).

Member: purine-nucleoside phosphorylase (EC 2.4.2.1). Genes: PENSTE_c012G02335 (A0A1V6T4D3)
  a purine D-ribonucleoside + phosphate = a purine nucleobase + alpha-D-ribose 1-phosphate [RHEA:19805]
